Molybdopterin biosynthesis in Halogranum gelatinilyticum

Class: Cofactor biosynthesis. Proteins placed by automatic annotation (unreviewed entries).

Member: GTP 3',8-cyclase (EC 4.1.99.22). Genes: moaA (SAMN04487949_1632, A0A1G9T637)
  GTP + AH2 + S-adenosyl-L-methionine = (8S)-3',8-cyclo-7,8-dihydroguanosine 5'-triphosphate + 5'-deoxyadenosine + L-methionine + A + H(+) [RHEA:49576]
Member: cyclic pyranopterin monophosphate synthase (EC 4.6.1.17). Genes: moaC (SAMN04487949_2491, A0A1G9VSM2)
  (8S)-3',8-cyclo-7,8-dihydroguanosine 5'-triphosphate = cyclic pyranopterin phosphate + diphosphate [RHEA:49580]
Other members. Genes: SAMN04487949_1934 (A0A1G9TVQ5), SAMN04487949_1935 (A0A1G9TW83)
